# Protein export - Rhizoctonia solani
KEGG pathway rsx03060
Organism: Rhizoctonia solani (Eukaryotes > Fungi > Basidiomycetes > Agaricomycetes)
Genes are placed on KEGG's reference pathway by orthology. The organism may not use every step.
Only part of this genome's gene assignments is listed here.
Class: Genetic Information Processing > Folding, sorting and degradation

## Genes
* RhiXN_02082: signal recognition particle 54 kDa protein [K03106; EC 3.6.5.4]
* RhiXN_11924: heat shock protein HSP70 family protein [K09490; EC 5.6.1.10]
* RhiXN_11194: transport protein Sec61, alpha subunit [K10956]
* RhiXN_00145: translocation protein Sec62 [K12275]
* RhiXN_06737: SPC22 domain-containing protein [K12948; EC 3.4.-.-]
* RhiXN_11121: signal peptidase complex catalytic subunit Sec11 [K13280; EC 3.4.21.89]
* RhiXN_03261: signal recognition particle 54 kDa protein [K13431]
* RhiXN_10360: uncharacterized protein [K22384]
* RhiXN_03369: cytoplasmic protein [K23387]
* RhiXN_00664: transcription factor TFIID complex subunit 8 carboxy-term protein [K27164]
